Non-phosphorylated Entner-Doudoroff pathway in Moritella viscosa

Genome GCA_000953735.1 (Gammaproteobacteria); 4 of 11 orthologous groups present.

- Gdh, Glucose 1-dehydrogenase (COG1063; EC 1.1.1.47): MVIS_1628 (CED59603.1, 341 aa)
- Gld, Glucose 1-dehydrogenase (COG2303; EC 1.1.5.9): MVIS_1634 (CED59609.1, 595 aa), MVIS_3005 (CED60922.1, 563 aa)
- GntK, Gluconate kinase (COG3265; EC 2.7.1.12): MVIS_3166 (CED61083.1, 170 aa)
- GntF, Gluconate kinase (COG1070; EC 2.7.1.12): MVIS_4053 (CED61932.1, 534 aa)
Not found in this genome: Gnl (COG3386), Gad (COG4948), CutA (COG1529), CutB (COG1319), CutC (COG2080), GckA (COG2379), GarK (COG1929)
